Cell cycle organisation > organellar DNA replication > RNA primer removal > plastidial RNA exonuclease
Fragaria vesca, MapMan bin assignment (PLAZA 5.0)

Identifier: 13.5.6.1
Parent bin: Cell cycle organisation > organellar DNA replication > RNA primer removal

Genes assigned to this bin (1):
- FvH4_2g12160
